Organism: Solanum tuberosum
Source: MapMan bin assignment (PLAZA 5.0)

Genes assigned to this bin (1):
- PGSC0003DMG400028592

MapMan bin: Amino acid metabolism > biosynthesis > aspartate family > aspartate-derived amino acids > lysine > hydroxy-tetrahydrodihydrodipicolinate reductase
Identifier: 4.1.2.2.3.2
Parent bin: Amino acid metabolism > biosynthesis > aspartate family > aspartate-derived amino acids > lysine
